One subsystem of EMBL GEMs Allokutzneria albata DSM 44149, a genome-scale metabolic model of Allokutzneria albata DSM 44149: 8 reactions and 1 gene.
The model file names no subsystems; reactions are grouped by the subsystem or pathway that their identifiers have in BiGG, VMH, KEGG or MetaCyc, so a group may be only a fragment of its pathway.

1. 3 Hydroxyacyl ACPCoA Transacylase
   (R)-3-Hydroxydodecanoyl-[acyl-carrier protein] + CoA ⇌ Acyl carrier protein + (R)-3-Hydroxydodecanoyl-CoA  (cytosol)

2. 3 Hydroxyacyl ACPCoA Transacylase
   (R)-3-Hydroxytetradecanoyl-[acyl-carrier protein] + CoA ⇌ Acyl carrier protein + (R)-3-hydroxytetradecanoyl-coa  (cytosol)

3. 3 Hydroxyacyl ACPCoA Transacylase
   (R)-3-Hydroxyhexanoyl-[acyl-carrier protein] + CoA ⇌ Acyl carrier protein + (R)-Hydroxyhexanoyl-CoA  (cytosol)

4. 3 Hydroxyacyl ACPCoA Transacylase
   (R)-3-Hydroxyoctanoyl-[acyl-carrier protein] + CoA ⇌ Acyl carrier protein + (R)-Hydroxyoctanoyl-CoA  (cytosol)

5. 3R  3 Hydroxyacyl CoANADP oxidoreductase, EC 1.1.1.36
   3-Oxooctanoyl-CoA + H+ + NADPH ⇌ NADP+ + (R)-Hydroxyoctanoyl-CoA  (cytosol)
   Genes: WP_030429937.1

6. 3R  3 Hydroxyacyl CoANADP oxidoreductase, EC 1.1.1.36
   3-Oxohexanoyl-CoA + H+ + NADPH ⇌ NADP+ + (R)-Hydroxyhexanoyl-CoA  (cytosol)
   Genes: WP_030429937.1

7. 3R  3 Hydroxyacyl CoANADP oxidoreductase, EC 1.1.1.36
   3-Oxotetradecanoyl-CoA + H+ + NADPH ⇌ NADP+ + (R)-3-hydroxytetradecanoyl-coa  (cytosol)
   Genes: WP_030429937.1

8. R  Hydroxyacyl CoANADP oxidoreductase
   3-Oxododecanoyl-CoA + H+ + NADPH ⇌ NADP+ + (R)-3-Hydroxydodecanoyl-CoA  (cytosol)
   Genes: WP_030429937.1

Subsystem: PHAs Metabolism